Pentose phosphate pathway - Cardiobacterium hominis
KEGG pathway chj00030
Organism: Cardiobacterium hominis (Prokaryotes > Bacteria > other Gammaproteobacteria > Cardiobacterium)
The steps and any description are KEGG's general ones. This genome's genes are matched to them by orthology.
Only part of this genome's gene assignments is listed here.
Class: Metabolism > Carbohydrate metabolism

## Pentose phosphate pathway (Pentose phosphate cycle) (module M00004, complete in this genome)
1. beta-D-Glucose 6-phosphate => D-Glucono-1,5-lactone 6-phosphate. beta-D-Glucose 6-phosphate + NADP+ <=> D-Glucono-1,5-lactone 6-phosphate + NADPH + H+ (R02736, EC 1.1.1.363, 1.1.1.49). Catalysed by glucose-6-phosphate 1-dehydrogenase: zwf (NCTC10426_02209). Alternatively: beta-D-Glucose 6-phosphate + NAD+ <=> D-Glucono-1,5-lactone 6-phosphate + NADH + H+ (R10907, EC 1.1.1.363). Catalysed by glucose-6-phosphate 1-dehydrogenase: zwf.
2. D-Glucono-1,5-lactone 6-phosphate => 6-Phospho-D-gluconate. D-Glucono-1,5-lactone 6-phosphate + H2O <=> 6-Phospho-D-gluconate (R02035, EC 3.1.1.31). Catalysed by 6-phosphogluconolactonase: pgl (NCTC10426_02210).
3. 6-Phospho-D-gluconate => D-Ribulose 5-phosphate. 6-Phospho-D-gluconate + NADP+ <=> D-Ribulose 5-phosphate + CO2 + NADPH + H+ (R01528, EC 1.1.1.44). Catalysed by 6-phosphogluconate dehydrogenase: yqjI (NCTC10426_02211). Alternatively: 6-Phospho-D-gluconate + NAD+ <=> D-Ribulose 5-phosphate + CO2 + NADH + H+ (R10221, EC 1.1.1.343). Catalysed by 6-phosphogluconate dehydrogenase: yqjI.
4. D-Ribulose 5-phosphate <=> D-Xylulose 5-phosphate (R01529, EC 5.1.3.1). Catalysed by ribulose-phosphate 3-epimerase: rpe (NCTC10426_02364).
5. From the product of step 3: D-Ribulose 5-phosphate <=> D-Ribose 5-phosphate. D-Ribose 5-phosphate <=> D-Ribulose 5-phosphate (R01056, EC 5.3.1.6). Catalysed by ribose 5-phosphate isomerase A: rpiA (NCTC10426_00796).
6. D-Ribose 5-phosphate + D-Xylulose 5-phosphate <=> Sedoheptulose 7-phosphate + D-Glyceraldehyde 3-phosphate. Sedoheptulose 7-phosphate + D-Glyceraldehyde 3-phosphate <=> D-Ribose 5-phosphate + D-Xylulose 5-phosphate (R01641, EC 2.2.1.1). Catalysed by transketolase: tktA (NCTC10426_02257).
7. Sedoheptulose 7-phosphate + D-Glyceraldehyde 3-phosphate <=> D-Erythrose 4-phosphate + D-Fructose 6-phosphate (R08575, EC 2.2.1.2). Catalysed by transaldolase: tal (NCTC10426_01347).
8. D-Erythrose 4-phosphate + D-Xylulose 5-phosphate <=> D-Fructose 6-phosphate + D-Glyceraldehyde 3-phosphate. D-Fructose 6-phosphate + D-Glyceraldehyde 3-phosphate <=> D-Erythrose 4-phosphate + D-Xylulose 5-phosphate (R01067, EC 2.2.1.1). Catalysed by transketolase: tktA.
9. D-Fructose 6-phosphate <=> alpha-D-Glucose 6-phosphate. alpha-D-Glucose 6-phosphate <=> D-Fructose 6-phosphate (R13199, EC 5.3.1.9). Catalysed by glucose-6-phosphate isomerase: pgi (NCTC10426_00228).
10. alpha-D-Glucose 6-phosphate <=> beta-D-Glucose 6-phosphate (R02739, EC 5.3.1.9). Catalysed by glucose-6-phosphate isomerase: pgi.

## Further reactions
- D-Fructose 1,6-bisphosphate <=> D-Glyceraldehyde 3-phosphate. D-Fructose 1,6-bisphosphate <=> Glycerone phosphate + D-Glyceraldehyde 3-phosphate (R01068, EC 4.1.2.13). Catalysed by fructose-bisphosphate aldolase, class II: fbaA (NCTC10426_01217).
- 2-Dehydro-3-deoxy-6-phospho-D-gluconate <=> D-Glyceraldehyde 3-phosphate + Pyruvate (R05605, EC 4.1.2.14). Catalysed by 2-dehydro-3-deoxyphosphogluconate aldolase / (4S)-4-hydroxy-2-oxoglutarate aldolase: eda (NCTC10426_00424).
- D-Ribose 5-phosphate <=> 5-Phospho-alpha-D-ribose 1-diphosphate. ATP + D-Ribose 5-phosphate <=> AMP + 5-Phospho-alpha-D-ribose 1-diphosphate (R01049, EC 2.7.6.1). Catalysed by ribose-phosphate pyrophosphokinase: prs (NCTC10426_00577).
- 2-Dehydro-3-deoxy-D-gluconate => 2-Dehydro-3-deoxy-6-phospho-D-gluconate. ATP + 2-Dehydro-3-deoxy-D-gluconate <=> ADP + 2-Dehydro-3-deoxy-6-phospho-D-gluconate (R01541, EC 2.7.1.45). Catalysed by 2-dehydro-3-deoxygluconokinase: iolC_1 (NCTC10426_00425).
- D-Fructose 1,6-bisphosphate => D-Fructose 6-phosphate. D-Fructose 1,6-bisphosphate + H2O <=> D-Fructose 6-phosphate + Orthophosphate (R00762, EC 3.1.3.11). Catalysed by fructose-1,6-bisphosphatase I: fbp (NCTC10426_00172).
- alpha-D-Glucose 6-phosphate <=> beta-D-Fructose 6-phosphate (R02740, EC 5.3.1.9). Catalysed by glucose-6-phosphate isomerase: pgi.
- D-Ribose <=> D-Ribose 5-phosphate. ATP + D-Ribose <=> ADP + D-Ribose 5-phosphate (R01051, EC 2.7.1.15). Catalysed by ribokinase: rbsK_1 (NCTC10426_01551).
- alpha-D-Ribose 1-phosphate <=> D-Ribose 5-phosphate (R01057, EC 5.4.2.2). Catalysed by phosphoglucomutase: pgm (NCTC10426_00229).
- 2-Amino-2-deoxy-D-gluconate => 2-Dehydro-3-deoxy-D-gluconate. 2-Amino-2-deoxy-D-gluconate <=> 2-Dehydro-3-deoxy-D-gluconate + Ammonia (R01544, EC 4.3.1.9). Catalysed by glucosaminate ammonia-lyase: trxB (NCTC10426_00934).
- 2-Deoxy-D-ribose 5-phosphate <=> D-Glyceraldehyde 3-phosphate. 2-Deoxy-D-ribose 5-phosphate <=> D-Glyceraldehyde 3-phosphate + Acetaldehyde (R01066, EC 4.1.2.4). Catalysed by deoxyribose-phosphate aldolase: deoC1 (NCTC10426_02227).
- Deoxyribose <=> 2-Deoxy-D-ribose 5-phosphate. 2-Deoxy-D-ribose 5-phosphate + ADP <=> Deoxyribose + ATP (R02750, EC 2.7.1.15, 2.7.1.229). Catalysed by ribokinase: rbsK_1; deoxyribokinase: rbsK_2 (NCTC10426_02224).

## Modules complete in this genome
- Glucuronate degradation, glucuronate => pyruvate + glyceraldehyde-3P (M00061)
- Pentose phosphate pathway (Pentose phosphate cycle) (M00004)
- PRPP biosynthesis, ribose-5P => PRPP (M00005)
- Pentose phosphate pathway, oxidative phase, glucose-6P => ribulose-5P (M00006)
- Pentose phosphate pathway, non-oxidative phase, fructose-6P => ribose-5P (M00007)
